MapMan bin: Protein homeostasis > proteolysis
Species: Amborella trichopoda
Database: MapMan bin assignment (PLAZA 5.0)
Identifier: 19.4
Parent bin: Protein homeostasis
Child terms with annotated genes: Protein homeostasis > proteolysis > cysteine-type peptidase activities (43); Protein homeostasis > proteolysis > serine-type peptidase activities (117); Protein homeostasis > proteolysis > aspartic-type peptidase activities (73); Protein homeostasis > proteolysis > threonine-type peptidase activities (21); Protein homeostasis > proteolysis > metallopeptidase activities (49); Protein homeostasis > proteolysis > protease inhibitor activities (12)

Protein homeostasis > proteolysis > cysteine-type peptidase activities (43):
- ATR0010G001
- ATR0010G002
- ATR0010G003
- ATR0057G129
- ATR0184G019
- ATR0262G001
- ATR0317G061
- ATR0325G001
- ATR0580G401
- ATR0582G323
- ATR0598G317
- ATR0602G059
- ATR0602G143
- ATR0602G198
- ATR0605G164
- ATR0605G254
- ATR0605G311
- ATR0626G010
- ATR0626G285
- ATR0626G288
- ATR0626G387
- ATR0661G151
- ATR0661G182
- ATR0661G443
- ATR0661G560
- ATR0665G040
- ATR0665G048
- ATR0665G086
- ATR0665G543
- ATR0668G001
- ATR0693G360
- ATR0705G063
- ATR0724G038
- ATR0733G164
- ATR0736G127
- ATR0751G110
- ATR0751G182
- ATR0751G185
- ATR0751G268
- ATR0789G139
- ATR0796G236
- ATR0824G163
- ATR0827G153

Protein homeostasis > proteolysis > serine-type peptidase activities (117):
- ATR0782G159
- ATR0705G143
- ATR0796G264
- ATR0618G187
- ATR0757G166
- ATR0743G075
- ATR0743G116
- ATR0757G190
- ATR1153G061
- ATR1145G065
- ATR0618G396
- ATR0712G147
- ATR0215G015
- ATR0730G028
- ATR1145G077
- ATR0336G001
- ATR1098G116
- ATR0772G117
- ATR0598G027
- ATR0083G049
- ATR0618G004
- ATR0782G230
- ATR0752G234
- ATR0757G188
- ATR0584G104
- ATR0680G301
- ATR0693G005
- ATR0810G160
- ATR1145G027
- ATR0751G246
- ATR1098G143
- ATR0618G370
- ATR0757G182
- ATR0580G198
- ATR0796G129
- ATR0307G082
- ATR0681G303
- ATR0782G006
- ATR0081G017
- ATR0559G131
- ATR0762G050
- ATR0743G060
- ATR0743G105
- ATR0665G212
- ATR0582G302
- ATR0693G101
- ATR0681G281
- ATR0665G367
- ATR0030G056
- ATR0626G161
- ATR0180G034
- ATR0782G222
- ATR0829G230
- ATR0193G032
- ATR0053G010
- ATR0691G062
- ATR0315G035
- ATR0580G094
- ATR0796G121
- ATR0322G063
- ATR0582G002
- ATR0680G160
- ATR0757G214
- ATR0782G137
- ATR0222G015
- ATR1153G035
- ATR0782G244
- ATR0111G011
- ATR0315G070
- ATR0730G006
- ATR0723G030
- ATR0733G005
- ATR0751G226
- ATR1136G045
- ATR0693G414
- ATR0149G013
- ATR0697G200
- ATR0782G187
- ATR1145G020
- ATR0782G142
- ATR0737G052
- ATR0582G075
- ATR1134G036
- ATR0559G188
- ATR1089G161
- ATR0177G046
- ATR0210G027
- ATR0665G415
- ATR0794G047
- ATR0376G001
- ATR0661G127
- ATR0208G009
- ATR0115G026
- ATR0564G198
- ATR0759G058
- ATR0099G077
- ATR0665G410
- ATR0706G098
- ATR1145G109
- ATR0121G002
- ATR0069G007
- ATR1145G090
- ATR1149G128
- ATR1145G106
- ATR0827G189
- ATR1145G066
- ATR0787G216
- ATR1145G042
- ATR0796G182
- ATR0429G001
- ATR0697G123
- ATR0691G201
- ATR0326G029
- ATR0693G065
- ATR0733G015
- ATR0796G336
- ATR1145G038

Protein homeostasis > proteolysis > aspartic-type peptidase activities (73):
- ATR0706G030
- ATR0626G103
- ATR0709G061
- ATR0706G104
- ATR0751G040
- ATR0307G109
- ATR0706G082
- ATR0041G013
- ATR0745G034
- ATR1096G121
- ATR0585G066
- ATR0815G024
- ATR0730G167
- ATR0150G012
- ATR0564G475
- ATR0564G321
- ATR1096G050
- ATR1096G081
- ATR1096G011
- ATR0033G025
- ATR0706G037
- ATR0706G145
- ATR0751G196
- ATR0706G152
- ATR0022G015
- ATR1096G124
- ATR1096G019
- ATR1096G093
- ATR0706G201
- ATR0706G257
- ATR1096G039
- ATR0684G180
- ATR0626G303
- ATR0580G011
- ATR1096G073
- ATR0706G281
- ATR0681G330
- ATR0763G050
- ATR0665G480
- ATR0706G217
- ATR0706G195
- ATR0706G124
- ATR1096G022
- ATR0737G058
- ATR0796G306
- ATR1096G080
- ATR0602G195
- ATR0730G116
- ATR0665G419
- ATR0618G039
- ATR0751G060
- ATR1096G150
- ATR0559G256
- ATR0706G222
- ATR0602G149
- ATR1096G099
- ATR0763G256
- ATR0807G032
- ATR0706G134
- ATR0706G139
- ATR1096G075
- ATR0564G218
- ATR0626G031
- ATR1096G051
- ATR0215G012
- ATR0317G079
- ATR0743G229
- ATR0706G132
- ATR0706G095
- ATR0706G061
- ATR0661G446
- ATR0150G003
- ATR0772G014

Protein homeostasis > proteolysis > threonine-type peptidase activities (21):
ATR0315G060 ATR0385G001 ATR0406G001 ATR0558G001 ATR0564G102 ATR0564G371 ATR0665G009 ATR0665G304 ATR0665G312 ATR0665G426 ATR0665G482 ATR0665G576 ATR0665G590 ATR0705G073 ATR0705G081 ATR0705G082 ATR0705G102 ATR0705G104 ATR0789G005 ATR0789G043 ATR1132G040

Protein homeostasis > proteolysis > metallopeptidase activities (49):
ATR0100G007, ATR0332G087, ATR0661G126, ATR0665G531, ATR0320G021, ATR0115G032, ATR0332G094, ATR0697G073, ATR0048G055, ATR0757G141, ATR0686G187, ATR0820G033, ATR0800G081, ATR0772G195, ATR0824G247, ATR0789G108, ATR0733G077, ATR0789G124, ATR1125G056, ATR1127G095, ATR0579G003, ATR0686G213, ATR0561G160, ATR0705G108, ATR0020G001,
ATR0661G289, ATR0712G011, ATR0561G239, ATR0594G119, ATR0800G171, ATR0332G050, ATR0686G075, ATR0680G039, ATR0026G002, ATR0594G057, ATR0661G305, ATR0807G229, ATR0665G436, ATR0021G054, ATR0739G170, ATR0903G001, ATR0579G008, ATR0317G110, ATR0705G099, ATR0579G164, ATR0021G015, ATR1120G060, ATR0618G289, ATR0317G051

Protein homeostasis > proteolysis > protease inhibitor activities (12):
ATR0923G001, ATR1147G012, ATR0618G349, ATR0225G010, ATR1147G019, ATR0618G106, ATR0723G061, ATR0712G099, ATR0307G050, ATR0559G001, ATR0712G041, ATR0712G072
